Glyoxylate and dicarboxylate metabolism in Enterococcus faecalis ERR1204022
Subsystem of AGORA2 Enterococcus faecalis ERR1204022, a genome-scale metabolic model of Enterococcus faecalis ERR1204022, version 2.01. It holds 3 reactions and 2 genes.

1. Phosphoglycolate Phosphatase, EC 3.1.3.18
   2-phosphonatoglycolate(3-) + H2O → glycolate + phosphate  (cytosol)
   Genes: ERR1204022.contigs.RAST.CDS.493

2. tartronate semialdehyde reductase irreversible
   2-Hydroxy-3-oxopropanoate + H+ + NADH → D-glycerate + NAD+  (cytosol)
   Genes: ERR1204022.contigs.RAST.CDS.403

3. tartronate semialdehyde reductase, NADP, EC 1.1.1.60
   2-Hydroxy-3-oxopropanoate + H+ + NADPH ⇌ D-glycerate + NADP+  (cytosol)
   Genes: ERR1204022.contigs.RAST.CDS.403

Genes: ERR1204022.contigs.RAST.CDS.493, ERR1204022.contigs.RAST.CDS.403